MapMan bin: Cell wall organisation > pectin > rhamnogalacturonan II > biosynthesis > 1,3-alpha-D-xylosyltransferase
Species: Tarenaya hassleriana
Database: MapMan bin assignment (PLAZA 5.0)
Identifier: 21.3.3.1.1
Parent bin: Cell wall organisation > pectin > rhamnogalacturonan II > biosynthesis

Genes assigned to this bin (1):
- THA.LOC104801389
